Citric Acid Cycle in Pseudobacteroides cellulosolvens ATCC 35603 DSM 2933
Subsystem of EMBL GEMs Pseudobacteroides cellulosolvens ATCC 35603 DSM 2933, a genome-scale metabolic model of Pseudobacteroides cellulosolvens ATCC 35603 DSM 2933. It holds 6 reactions and 5 genes.
The model file names no subsystems; reactions are grouped by the subsystem or pathway that their identifiers have in BiGG, VMH, KEGG or MetaCyc, so a group may be only a fragment of its pathway.

1. Citrate synthase, EC 2.3.3.3
   Acetyl-CoA + H2O + Oxaloacetate → Citrate + CoA + H+  (cytosol)
   Genes: WP_036941722.1

2. Aconitase, EC 4.2.1.3
   Citrate ⇌ Isocitrate  (cytosol)
   Genes: WP_036941725.1

3. Aconitase (half-reaction B, Isocitrate hydro-lyase), EC 4.2.1.3
   Cis-Aconitate + H2O ⇌ Isocitrate  (cytosol)
   Genes: WP_036941725.1

4. Isocitrate dehydrogenase (NADP), EC 1.1.1.42
   Isocitrate + NADP+ ⇌ 2-Oxoglutarate + CO2 + NADPH  (cytosol)
   Genes: WP_036936430.1

5. Aconitase (half-reaction A, Citrate hydro-lyase), EC 4.2.1.3
   Citrate ⇌ Cis-Aconitate + H2O  (cytosol)
   Genes: WP_036941725.1

6. Fumarase, EC 4.2.1.2
   Fumarate + H2O ⇌ L-Malate  (cytosol)
   Genes: WP_036936708.1 and WP_036936711.1